Cysteine biosynthesis in Kovacikia minuta CCNUW1

Genome GCF_020091585.1 (Cyanobacteriota); 6 of 8 orthologous groups present.

- MET3, Sulfate adenylyltransferase small subunit (COG2046; EC 2.7.7.4): K9N68_RS25850 (WP_224341142.1, 394 aa)
- CysC, Adenylylsulfate kinase (COG0529; EC 2.7.1.25): K9N68_RS17940 (WP_224339783.1, 215 aa)
- CysH, Phosphoadenylyl sulfate (PAPS) reductase (COG0175; EC 1.8.4.8): K9N68_RS13695 (WP_224344842.1, 282 aa), K9N68_RS14270 (WP_224344937.1, 243 aa), K9N68_RS38300 (WP_224346059.1, 256 aa)
- CysI, Sulfite reductase beta subunit (hemoprotein) (COG0155; EC 1.8.1.2): K9N68_RS27120 (WP_224341356.1, 531 aa), K9N68_RS37965 (WP_224346002.1, 505 aa)
- CysE, Serine acetyltransferase (COG1045; EC 2.3.1.30): K9N68_RS05045 (WP_224343403.1, 201 aa), K9N68_RS10705 (WP_224344356.1, 268 aa)
- CysK, Cysteine synthase (COG0031; EC 2.5.1.47): K9N68_RS00190 (WP_224345761.1, 323 aa), K9N68_RS21490 (WP_224340395.1, 324 aa), K9N68_RS34460 (WP_224346303.1, 324 aa)
Not found in this genome: CysN (COG2895), CysJ (COG0369)
